Organism: Oryza sativa ssp. japonica
Source: MapMan bin assignment (PLAZA 5.0)

Genes assigned to this bin (13):
- LOC107275331 (two-component response regulator ORR12-like)
- LOC107275387 (two-component response regulator ORR8)
- LOC107276271 (two-component response regulator ORR7-like)
- LOC4325747 (two-component response regulator ORR4-like)
- LOC4329677 (two-component response regulator ORR2-like)
- LOC4330059 (two-component response regulator ORR11-like)
- LOC4331245 (two-component response regulator ORR3)
- LOC4335937 (two-component response regulator ORR1-like)
- LOC4336439 (two-component response regulator ORR5-like)
- LOC4337372 (two-component response regulator ORR6-like)
- LOC4349747 (two-component response regulator ORR9)
- LOC4351462 (two-component response regulator ORR10-like)
- LOC9270123 (two-component response regulator ORR13-like)

MapMan bin: Phytohormone action > cytokinin > perception and signal transduction > A-type ARR response negative regulator
Identifier: 11.4.2.5
Parent bin: Phytohormone action > cytokinin > perception and signal transduction
